EMBL GEMs Ottowia thiooxydans DSM 14619: Aromatic Compounds Degradation, Toluene Pathway
Organism: Ottowia thiooxydans DSM 14619
18 reactions and 11 genes.
The model file names no subsystems; reactions are grouped by the subsystem or pathway that their identifiers have in BiGG, VMH, KEGG or MetaCyc, so a group may be only a fragment of its pathway.

1. Catechol 2 3 dioxygenase, EC 1.13.11.2
   O2 + Catechol -> 2-Hydroxymuconate semialdehyde  (cytosol)
   Genes: WP_028602351.1

2. 2 Hydroxymuconate semialdehyde, EC 1.2.1.85
   H2O + Nicotinamide adenine dinucleotide + 2-Hydroxymuconate semialdehyde -> 3 H+ + Nicotinamide adenine dinucleotide - reduced + 2-Hydroxymuconate  (cytosol)
   Genes: WP_028603203.1

3. 4 oxalocrotonate tautomerase, EC 5.3.2.6
   2-Hydroxymuconate <-> 4-oxalocrotonate  (cytosol)
   Genes: WP_051236866.1

4. 4 oxalocrotonate decarboxylase
   H+ + 4-oxalocrotonate -> CO2 + 2-Oxopent-4-enoate  (cytosol)
   Genes: WP_028604022.1

5. 2 hydroxymuconic semi aldehyde, EC 3.7.1.9
   H2O + 2-Hydroxymuconate semialdehyde -> Formate + 2 H+ + 2-Oxopent-4-enoate  (cytosol)
   Genes: WP_028604936.1

6. Toluene monooxygenase  pWW0, EC 1.14.13.-
   H+ + Nicotinamide adenine dinucleotide - reduced + O2 + P-methyltoluene -> H2O + Nicotinamide adenine dinucleotide + 4-methylbenzyl alcohol  (cytosol)
   Genes: WP_028601082.1 and WP_028603725.1

7. Benzyl alcohol dehydrogenase, EC 1.1.1.90
   Nicotinamide adenine dinucleotide + 4-methylbenzyl alcohol -> H+ + Nicotinamide adenine dinucleotide - reduced + P-methylbenzaldehyde  (cytosol)

8. Benzaldehyde dehydrogenase, EC 1.2.1.28, 1.2.1.3, 1.2.1.7
   H2O + Nicotinamide adenine dinucleotide + P-methylbenzaldehyde -> 2 H+ + Nicotinamide adenine dinucleotide - reduced + P-toluate  (cytosol)

9. Benzoate 1 2 dioxygenase, EC 1.14.12.-
   H+ + Nicotinamide adenine dinucleotide - reduced + O2 + P-toluate -> Nicotinamide adenine dinucleotide + Cis-1,2-Dihydroxy-4-methylcyclohexa-3,5-diene-1-carboxylate  (cytosol)
   Genes: WP_028602344.1 and WP_028602347.1

10. 1 2 dihydrodihydroxybenzoate dehydrogenase, EC 1.3.1.67
   Nicotinamide adenine dinucleotide + Cis-1,2-Dihydroxy-4-methylcyclohexa-3,5-diene-1-carboxylate -> CO2 + Nicotinamide adenine dinucleotide - reduced + 4-Methylcatechol  (cytosol)

11. Catechol 2 3 dioxygenase, EC 1.13.11.2
   O2 + 4-Methylcatechol -> H+ + 2-Hydroxy-5-methyl-cis,cis-muconic semialdehyde  (cytosol)
   Genes: WP_028602351.1

12. 2 Hydroxymuconate semialdehyde, EC 1.2.1.85
   H2O + Nicotinamide adenine dinucleotide + 2-Hydroxy-5-methyl-cis,cis-muconic semialdehyde -> 2 H+ + Nicotinamide adenine dinucleotide - reduced + 2-Hydroxy-5-methyl-cis,cis-muconate  (cytosol)
   Genes: WP_028603203.1

13. 4 oxalocrotonate tautomerase  pXylene, EC 5.3.2.6
   2-Hydroxy-5-methyl-cis,cis-muconate <-> 2-oxo-5-methyl-cis-muconate  (cytosol)
   Genes: WP_051236866.1

14. 4 oxalocrotonate decarboxylase p xylene, EC 4.1.1.77
   H+ + 2-oxo-5-methyl-cis-muconate -> CO2 + 2-Hydroxy-cis-hex-2,4-dienoate  (cytosol)
   Genes: WP_028604022.1

15. 2 oxopent 4 enoate hydratase p xylene, EC 4.2.1.132
   H2O + 2-Hydroxy-cis-hex-2,4-dienoate -> 4-Hydroxy-2-oxohexanoic acid  (cytosol)
   Genes: WP_028603204.1

16. 4-hydroxy-2-oxopentanoate aldolase(p-xylene), EC 4.1.3.43
   4-Hydroxy-2-oxohexanoic acid -> Propanal + Pyruvate  (cytosol)
   Genes: WP_028602359.1

17. 2 hydroxymuconic semi aldehyde  p xylene, EC 3.7.1.9
   H2O + 2-Hydroxy-5-methyl-cis,cis-muconic semialdehyde -> Formate + H+ + 2-Hydroxy-cis-hex-2,4-dienoate  (cytosol)
   Genes: WP_028604936.1

18. Toluene monooxygenase  pWW0, EC 1.14.13, 1.14.13.
   H+ + Nicotinamide adenine dinucleotide - reduced + O2 + Toluene -> H2O + Nicotinamide adenine dinucleotide + Benzyl alcohol  (cytosol)
   Genes: WP_028601082.1 and WP_028603725.1